One subsystem of EMBL GEMs Friedmanniella flava CGMCC 4 6856, a genome-scale metabolic model of Friedmanniella flava CGMCC 4 6856: 3 reactions and 8 genes.
The model file names no subsystems; reactions are grouped by the subsystem or pathway that their identifiers have in BiGG, VMH, KEGG or MetaCyc, so a group may be only a fragment of its pathway.

1. Glycolate oxidase, EC 1.1.3.15
   Glycolate + O2 => Glyoxylate + Hydrogen peroxide  (cytosol)
   Genes: WP_091179659.1 or WP_091184369.1 or (WP_091177524.1 and WP_091177893.1 and WP_091177894.1)

2. Glyoxylate oxidase
   Glyoxylate + H2O + Nicotinamide adenine dinucleotide => 2 H+ + Nicotinamide adenine dinucleotide - reduced + Oxalate  (cytosol)
   Genes: WP_091177975.1 or WP_091178638.1

3. Glycine oxidase, EC 1.4.3.19, 1.4.3.3
   Glycine + H2O + O2 => Glyoxylate + Hydrogen peroxide + Ammonium  (cytosol)
   Genes: WP_091180789.1

Subsystem: Glyoxylate and dicarboxylate metabolism